Pathway: Acarbose and validamycin biosynthesis - Idiomarina loihiensis GSL 199
KEGG pathway ili00525
Organism: Idiomarina loihiensis GSL 199 (Prokaryotes > Bacteria > other Gammaproteobacteria > Idiomarina)
The steps and any description are KEGG's general ones. This genome's genes are matched to them by orthology.
Class: Metabolism > Biosynthesis of other secondary metabolites

Reactions
* D-Glucose 1-phosphate => dTDP-glucose. dTTP + D-Glucose 1-phosphate <=> Diphosphate + dTDP-glucose (R02328, EC 2.7.7.24). Catalysed by glucose-1-phosphate thymidylyltransferase: K734_02715.
* dTDP-glucose => dTDP-4-oxo-6-deoxy-D-glucose. dTDP-glucose <=> dTDP-4-oxo-6-deoxy-D-glucose + H2O (R06513, EC 4.2.1.46). Catalysed by dTDP-glucose 4,6-dehydratase: K734_02710.

Compounds on the reference map, across all species
D-Glucose 1-phosphate; dTDP-glucose; dTDP-4-amino-4,6-dideoxy-D-glucose; Acarbose; dTDP-4-oxo-6-deoxy-D-glucose; Validamycin A; 2-epi-5-epi-Valiolone; 2-epi-5-epi-Valiolone 7-phosphate; 5-epi-Valiolone 7-phosphate; 5-epi-Valiolone; 2-Keto-5-epi-valiolone; Valienone; Valienone 7-phosphate; Salbostatin; Cetoniacytone A; Validoxylamine A; alpha-D-Sedoheptulopyranose 7-phosphate; Acarbose 7IV-phosphate; 5-epi-Valiolol 7-phosphate; 1-epi-Valienol 7-phosphate; 1,7-Diphospho-1-epi-valienol; NDP-1-epi-valienol 7-phosphate; dTDP-acarviose-7-phosphate; 1-epi-Valienol 1-phosphate; NDP-1-epi-valienol; Salbostatin 6'-phosphate; Validamine 7-phosphate; Validone 7-phosphate; Validoxylamine A 7'-phosphate; 2-Amino-5-epi-valiolone; 2-Aminovalienone; Cetoniacytone B; Validamycin B; Valienol 1-phosphate; GDP-valienol; Valienol 7-phosphate

Related pathways
* Pentose phosphate pathway; Amino sugar and nucleotide sugar metabolism
